Organism: Rattus norvegicus (translated from human by orthology)
Evidence: text mining, prediction, high-throughput screens or automatic expansion of pathway diagrams; not curated as such by hand

Text-mined or predicted regulation:
- Phosphorylation at Ser60 by Sp1 [RLIMS-P; PMID 28358001]

Target: Ranbp1
Identifier: D4A2G9